Organism: Leptothrix cholodnii SP-6. Proteins placed by automatic annotation (unreviewed entries).

Sub-pathway: xanthine from guanine
Step 1 of 1: guanine deaminase (EC 3.5.4.3). Genes: Lcho_3458 (B1Y3L3)
  guanine + H2O + H(+) = xanthine + NH4(+) [RHEA:14665]

Pathway: guanine degradation (purine metabolism) in Leptothrix cholodnii SP-6.
